Pentose phosphate pathway - Rhodococcus sacchari
KEGG pathway rsf00030
Organism: Rhodococcus sacchari (Prokaryotes > Bacteria > Actinomycetota > Rhodococcus)
Genes are placed on KEGG's reference pathway by orthology. The organism may not use every step.
Only part of this genome's gene assignments is listed here.
Class: Metabolism > Carbohydrate metabolism

Pentose phosphate pathway, oxidative phase, glucose-6P => ribulose-5P (module M00006, complete in this genome)
1. beta-D-Glucose 6-phosphate => D-Glucono-1,5-lactone 6-phosphate. beta-D-Glucose 6-phosphate + NADP+ <=> D-Glucono-1,5-lactone 6-phosphate + NADPH + H+ (R02736, EC 1.1.1.363, 1.1.1.49). Catalysed by glucose-6-phosphate 1-dehydrogenase: zwf (OED52_09805). Alternatively: beta-D-Glucose 6-phosphate + NAD+ <=> D-Glucono-1,5-lactone 6-phosphate + NADH + H+ (R10907, EC 1.1.1.363). Catalysed by glucose-6-phosphate 1-dehydrogenase: zwf.
2. D-Glucono-1,5-lactone 6-phosphate => 6-Phospho-D-gluconate. D-Glucono-1,5-lactone 6-phosphate + H2O <=> 6-Phospho-D-gluconate (R02035, EC 3.1.1.31). Catalysed by 6-phosphogluconolactonase: pgl (OED52_09795).
3. 6-Phospho-D-gluconate => D-Ribulose 5-phosphate. 6-Phospho-D-gluconate + NADP+ <=> D-Ribulose 5-phosphate + CO2 + NADPH + H+ (R01528, EC 1.1.1.44). Catalysed by 6-phosphogluconate dehydrogenase: gndA (OED52_11120). Alternatively: 6-Phospho-D-gluconate + NAD+ <=> D-Ribulose 5-phosphate + CO2 + NADH + H+ (R10221, EC 1.1.1.343). Catalysed by 6-phosphogluconate dehydrogenase: gndA.

Pentose phosphate pathway, non-oxidative phase, fructose-6P => ribose-5P (module M00007, complete in this genome)
1. D-Fructose 6-phosphate + D-Glyceraldehyde 3-phosphate <=> D-Erythrose 4-phosphate + D-Xylulose 5-phosphate (R01067, EC 2.2.1.1). Catalysed by transketolase: tkt (OED52_09815).
2. D-Erythrose 4-phosphate + D-Fructose 6-phosphate <=> Sedoheptulose 7-phosphate + D-Glyceraldehyde 3-phosphate. Sedoheptulose 7-phosphate + D-Glyceraldehyde 3-phosphate <=> D-Erythrose 4-phosphate + D-Fructose 6-phosphate (R08575, EC 2.2.1.2). Catalysed by transaldolase: tal (OED52_09810).
3. Sedoheptulose 7-phosphate + D-Glyceraldehyde 3-phosphate <=> D-Ribose 5-phosphate + D-Xylulose 5-phosphate (R01641, EC 2.2.1.1). Catalysed by transketolase: tkt.
4. D-Xylulose 5-phosphate <=> D-Ribulose 5-phosphate. D-Ribulose 5-phosphate <=> D-Xylulose 5-phosphate (R01529, EC 5.1.3.1). Catalysed by ribulose-phosphate 3-epimerase: rpe (OED52_09690).
5. D-Ribulose 5-phosphate <=> D-Ribose 5-phosphate. Reaction R01056.

Pentose phosphate pathway (Pentose phosphate cycle) (module M00004, partly present)
1. beta-D-Glucose 6-phosphate => D-Glucono-1,5-lactone 6-phosphate. Reaction R02736 (zwf), as in step 1 of module M00006. Alternatively: Reaction R10907 (zwf), as in step 1 of module M00006.
2. D-Glucono-1,5-lactone 6-phosphate => 6-Phospho-D-gluconate. Reaction R02035 (pgl), as in step 2 of module M00006.
3. 6-Phospho-D-gluconate => D-Ribulose 5-phosphate. Reaction R01528 (gndA), as in step 3 of module M00006. Alternatively: Reaction R10221 (gndA), as in step 3 of module M00006.
4. D-Ribulose 5-phosphate <=> D-Xylulose 5-phosphate. Reaction R01529 (rpe), as in step 4 of module M00007.
5. From the product of step 3: D-Ribulose 5-phosphate <=> D-Ribose 5-phosphate. Reaction R01056.
6. D-Ribose 5-phosphate + D-Xylulose 5-phosphate <=> Sedoheptulose 7-phosphate + D-Glyceraldehyde 3-phosphate. Reaction R01641 (tkt), as in step 3 of module M00007.
7. Sedoheptulose 7-phosphate + D-Glyceraldehyde 3-phosphate <=> D-Erythrose 4-phosphate + D-Fructose 6-phosphate. Reaction R08575 (tal), as in step 2 of module M00007.
8. D-Erythrose 4-phosphate + D-Xylulose 5-phosphate <=> D-Fructose 6-phosphate + D-Glyceraldehyde 3-phosphate. Reaction R01067 (tkt), as in step 1 of module M00007.
9. D-Fructose 6-phosphate <=> alpha-D-Glucose 6-phosphate. alpha-D-Glucose 6-phosphate <=> D-Fructose 6-phosphate (R13199, EC 5.3.1.9). Catalysed by glucose-6-phosphate isomerase: pgi (OED52_04405), pgi (OED52_18590).
10. alpha-D-Glucose 6-phosphate <=> beta-D-Glucose 6-phosphate (R02739, EC 5.3.1.9). Catalysed by glucose-6-phosphate isomerase: pgi.

Further reactions
- D-Fructose 1,6-bisphosphate <=> D-Glyceraldehyde 3-phosphate. D-Fructose 1,6-bisphosphate <=> Glycerone phosphate + D-Glyceraldehyde 3-phosphate (R01068, EC 4.1.2.13). Catalysed by fructose-bisphosphate aldolase, class II: fbaA (OED52_17250).
- D-Fructose 1,6-bisphosphate => D-Fructose 6-phosphate. D-Fructose 1,6-bisphosphate + H2O <=> D-Fructose 6-phosphate + Orthophosphate (R00762, EC 3.1.3.11). Catalysed by fructose-1,6-bisphosphatase II: glpX (OED52_05265).
- alpha-D-Glucose 6-phosphate <=> beta-D-Fructose 6-phosphate (R02740, EC 5.3.1.9). Catalysed by glucose-6-phosphate isomerase: pgi.
- alpha-D-Ribose 1-phosphate <=> D-Ribose 5-phosphate (R01057, EC 5.4.2.2). Catalysed by phosphoglucomutase: pgm (OED52_13520).
- 2-Deoxy-D-ribose 5-phosphate <=> D-Glyceraldehyde 3-phosphate. 2-Deoxy-D-ribose 5-phosphate <=> D-Glyceraldehyde 3-phosphate + Acetaldehyde (R01066, EC 4.1.2.4). Catalysed by deoxyribose-phosphate aldolase: deoC (OED52_16140).

Modules complete in this genome
- Pentose phosphate pathway, oxidative phase, glucose-6P => ribulose-5P (M00006)
- Pentose phosphate pathway, non-oxidative phase, fructose-6P => ribose-5P (M00007)
